A KEGG organism pathway
Organism: Dyadobacter chenwenxiniae (Prokaryotes > Bacteria > Bacteroidota > Dyadobacter)
Genes are placed on KEGG's reference pathway by orthology. The organism may not use every step.

Genes
  mfd (MUK70_24090): transcription-repair coupling factor [K03723; EC 5.6.2.4]
  uvrA (MUK70_23230): excinuclease ABC subunit UvrA [K03701]
  uvrA (MUK70_26555): excinuclease ABC subunit UvrA [K03701]
  uvrB (MUK70_18575): excinuclease ABC subunit UvrB [K03702]
  uvrC (MUK70_16600): excinuclease ABC subunit UvrC [K03703]
  MUK70_06415: AAA family ATPase [K03657; EC 5.6.2.4]
  MUK70_23835: UvrD-helicase domain-containing protein [K03657; EC 5.6.2.4]
  polA (MUK70_07465): DNA polymerase I [K02335; EC 2.7.7.7]
  ligA (MUK70_16200): NAD-dependent DNA ligase LigA [K01972; EC 6.5.1.2]

The pathway described above: Nucleotide excision repair - Dyadobacter chenwenxiniae
KEGG pathway dcn03420
Class: Genetic Information Processing > Replication and repair
